MapMan bin: Coenzyme metabolism > chlorophyll metabolism > chlorophyll catabolism > chlorophyllase (CLH)
Species: Chara braunii
Database: MapMan bin assignment (PLAZA 5.0)
Identifier: 7.13.2.1
Parent bin: Coenzyme metabolism > chlorophyll metabolism > chlorophyll catabolism

Genes assigned to this bin (1):
- CBR_g50396
